MapMan bin: Cell wall organisation > cell wall proteins > expansin activities > alpha-like-class expansin
Species: Secale cereale
Database: MapMan bin assignment (PLAZA 5.0)
Identifier: 21.4.2.2
Parent bin: Cell wall organisation > cell wall proteins > expansin activities

Genes assigned to this bin (7):
- GWHGASIY002507
- GWHGASIY027793
- GWHGASIY027795
- GWHGASIY029438
- GWHGASIY029441
- GWHGASIY029442
- GWHGASIY029456
